Organism: Helicobacter equorum. Proteins placed by automatic annotation (unreviewed entries).

Sub-pathway: D-glycero-alpha-D-manno-heptose 7-phosphate and D-glycero-beta-D-manno-heptose 7-phosphate from sedoheptulose 7-phosphate
Step 1 of 1: D-sedoheptulose-7-phosphate isomerase (EC 5.3.1.28). Genes: gmhA (CQA54_04875, A0A3D8IQR0)
  2 D-sedoheptulose 7-phosphate = D-glycero-alpha-D-manno-heptose 7-phosphate + D-glycero-beta-D-manno-heptose 7-phosphate [RHEA:27489]

Pathway: D-glycero-D-manno-heptose 7-phosphate biosynthesis (carbohydrate biosynthesis) in Helicobacter equorum.
